Organism: Amphritea opalescens. Proteins placed by automatic annotation (unreviewed entries).

Sub-pathway: protein N(6)-(lipoyl)lysine from octanoyl-[acyl-carrier-protein]
Step 1 of 2: lipoyl(octanoyl) transferase (EC 2.3.1.181). Genes: lipB (EH243_05060, A0A430KU74)
  octanoyl-[ACP] + L-lysyl-[protein] = N(6)-octanoyl-L-lysyl-[protein] + holo-[ACP] + H(+) [RHEA:17665]
Step 2 of 2: lipoyl synthase (EC 2.8.1.8). Genes: lipA (EH243_05055, A0A430KU41)
  [[Fe-S] cluster scaffold protein carrying a second [4Fe-4S](2+) cluster] + N(6)-octanoyl-L-lysyl-[protein] + 2 oxidized [2Fe-2S]-[ferredoxin] + 2 S-adenosyl-L-methionine + 4 H(+) = [[Fe-S] cluster scaffold protein] + N(6)-[(R)-dihydrolipoyl]-L-lysyl-[protein] + 4 Fe(3+) + 2 hydrogen sulfide + 2 5'-deoxyadenosine + 2 L-methionine + 2 reduced [2Fe-2S]-[ferredoxin] [RHEA:16585]

Pathway: protein lipoylation via endogenous pathway (protein modification) in Amphritea opalescens.
